# Nitrotoluene degradation - Candidatus Methanosuratincola verstraetei
KEGG pathway mvj00633
Organism: Candidatus Methanosuratincola verstraetei (Prokaryotes > Archaea > Thermoproteota > Methanosuratincola)
Derived from the reference map by orthology, which does not show that the pathway is active here.
Only part of this genome's gene assignments is listed here.
Class: Metabolism > Xenobiotics biodegradation and metabolism

[Reactions]
- 2,4-Diamino-6-nitrotoluene <=> 2,4-Diamino-6-hydroxylaminotoluene (R08034, EC 1.2.7.1, 1.2.7.4). Catalysed by pyruvate ferredoxin oxidoreductase beta subunit: ACO0C9_05940; pyruvate ferredoxin oxidoreductase delta subunit: ACO0C9_05950; 2-oxoisovalerate/pyruvate ferredoxin oxidoreductase gamma subunit: ACO0C9_06950; anaerobic carbon-monoxide dehydrogenase catalytic subunit: cooS (ACO0C9_05930).
